A KEGG organism pathway
Organism: Novilysobacter luteus (Prokaryotes > Bacteria > other Gammaproteobacteria > Novilysobacter)
Projected from a reference pathway through KEGG orthologs, so not all of it need apply to this organism.

Reaction sequence 1
Step 1: Phosphatidate => CDP-diacylglycerol. CTP + Phosphatidate <=> Diphosphate + CDP-diacylglycerol (R01799, EC 2.7.7.41). Catalysed by phosphatidate cytidylyltransferase: cdsA (LYB30171_01743).
Step 2: CDP-diacylglycerol => Phosphatidylserine. CDP-diacylglycerol + L-Serine <=> CMP + Phosphatidylserine (R01800, EC 2.7.8.8). Catalysed by CDP-diacylglycerol---serine O-phosphatidyltransferase: LYB30171_01536, LYB30171_02283.
Step 3: Phosphatidylserine => Phosphatidylethanolamine. Phosphatidylserine <=> Phosphatidylethanolamine + CO2 (R02055, EC 4.1.1.65). Catalysed by phosphatidylserine decarboxylase: psd (LYB30171_01582).

Further reactions
1,2-Diacyl-sn-glycerol => Phosphatidate. ATP + 1,2-Diacyl-sn-glycerol <=> ADP + Phosphatidate (R02240, EC 2.7.1.107). Catalysed by diacylglycerol kinase (ATP): dgkA (LYB30171_02147).
Phosphatidylcholine => 1-Acyl-sn-glycero-3-phosphocholine. Phosphatidylcholine + H2O <=> 1-Acyl-sn-glycero-3-phosphocholine + Fatty acid (R01315, EC 3.1.1.4). Catalysed by phospholipase A1/A2: LYB30171_01250.
Phosphatidylcholine => 2-Acyl-sn-glycero-3-phosphocholine. Phosphatidylcholine + H2O <=> 2-Acyl-sn-glycero-3-phosphocholine + Fatty acid (R01316, EC 3.1.1.32). Catalysed by phospholipase A1/A2: LYB30171_01250.
sn-Glycerol 3-phosphate <=> Glycerone phosphate. sn-Glycerol 3-phosphate + NAD+ <=> Glycerone phosphate + NADH + H+ (R00842, EC 1.1.1.94). Catalysed by glycerol-3-phosphate dehydrogenase (NAD(P)+): gpsA (LYB30171_00141).
sn-Glycerol 3-phosphate <=> Glycerone phosphate. sn-Glycerol 3-phosphate + NADP+ <=> Glycerone phosphate + NADPH + H+ (R00844, EC 1.1.1.94). Catalysed by glycerol-3-phosphate dehydrogenase (NAD(P)+): gpsA.
sn-Glycerol 3-phosphate => 1-Acyl-sn-glycerol 3-phosphate. sn-Glycerol 3-phosphate + Acyl-CoA <=> 1-Acyl-sn-glycerol 3-phosphate + CoA (R00851, EC 2.3.1.15). Catalysed by glycerol-3-phosphate O-acyltransferase: plsB (LYB30171_00128).
Phosphatidylserine => 2-Acyl-sn-glycero-3-phosphoserine. Phosphatidylserine + H2O <=> 2-Acyl-sn-glycero-3-phosphoserine + Fatty acid (R04034, EC 3.1.1.32). Catalysed by phospholipase A1/A2: LYB30171_01250.
Phosphatidylethanolamine => 1-Acyl-sn-glycero-3-phosphoethanolamine. Phosphatidylethanolamine + H2O <=> 1-Acyl-sn-glycero-3-phosphoethanolamine + Fatty acid (R02053, EC 3.1.1.4). Catalysed by phospholipase A1/A2: LYB30171_01250.
Phosphatidylethanolamine => 2-Acyl-sn-glycero-3-phosphoethanolamine. Phosphatidylethanolamine + H2O <=> 2-Acyl-sn-glycero-3-phosphoethanolamine + Fatty acid (R02054, EC 3.1.1.32). Catalysed by phospholipase A1/A2: LYB30171_01250.
CDP-diacylglycerol => Phosphatidylglycerophosphate. CDP-diacylglycerol + sn-Glycerol 3-phosphate <=> CMP + Phosphatidylglycerophosphate (R01801, EC 2.7.8.5). Catalysed by CDP-diacylglycerol---glycerol-3-phosphate 3-phosphatidyltransferase: pgsA (LYB30171_01281).
Phosphatidylglycerol => Cardiolipin. 2 Phosphatidylglycerol <=> Cardiolipin + Glycerol (R07390, EC 2.7.8.-). Catalysed by cardiolipin synthase A/B: clsA_1 (LYB30171_00016), clsA_2 (LYB30171_01252).
Phosphatidylglycerol => Cardiolipin. Phosphatidylglycerol + Phosphatidylethanolamine <=> Cardiolipin + Ethanolamine (R11062, EC 2.7.8.-). Catalysed by cardiolipin synthase C: clsC_1 (LYB30171_02533).

This pathway is Glycerophospholipid metabolism - Novilysobacter luteus.
KEGG pathway llz00564
Class: Metabolism > Lipid metabolism

Modules complete in this genome
Phosphatidylethanolamine (PE) biosynthesis, PA => PS => PE (M00093)
